1-deoxy-D-xylulose 5-phosphate biosynthesis in Sphaerotilus hippei

Class: Metabolic intermediate biosynthesis. Proteins placed by automatic annotation (unreviewed entries).

Sub-pathway: 1-deoxy-D-xylulose 5-phosphate from D-glyceraldehyde 3-phosphate and pyruvate
Step 1 of 1: 1-deoxy-D-xylulose-5-phosphate synthase (EC 2.2.1.7). Genes: dxs (C7444_11596, A0A318GZL6)
  D-glyceraldehyde 3-phosphate + pyruvate + H(+) = 1-deoxy-D-xylulose 5-phosphate + CO2 [RHEA:12605]
